AMP biosynthesis via de novo pathway in Cynara cardunculus var. scolymus

Class: Purine metabolism. Proteins placed by automatic annotation (unreviewed entries).

Sub-pathway: AMP from IMP
Step 1 of 2: adenylosuccinate synthase (EC 6.3.4.4). Genes: Ccrd_003199 (A0A118JW24), PURA (Ccrd_009526, A0A118K7C9)
  IMP + L-aspartate + GTP = N(6)-(1,2-dicarboxyethyl)-AMP + GDP + phosphate + 2 H(+) [RHEA:15753]
Step 2 of 2: adenylosuccinate lyase (EC 4.3.2.2). Genes: Ccrd_011693 (A0A103YIT7)
  (2S)-2-[5-amino-1-(5-phospho-beta-D-ribosyl)imidazole-4-carboxamido]succinate = 5-amino-1-(5-phospho-beta-D-ribosyl)imidazole-4-carboxamide + fumarate [RHEA:23920]
  N(6)-(1,2-dicarboxyethyl)-AMP = fumarate + AMP [RHEA:16853]
